# Phytohormone action > signalling peptides > NCRP (non-cysteine-rich-peptide) category > TDL-peptide activity > TDL-precursor polypeptide

Organism: Chenopodium quinoa
Source: MapMan bin assignment (PLAZA 5.0)

Genes assigned to this bin (2):
- AUR62025947
- AUR62029562

Identifier: 11.10.1.7.1
Parent bin: Phytohormone action > signalling peptides > NCRP (non-cysteine-rich-peptide) category > TDL-peptide activity
